N-acetylneuraminate degradation in Companilactobacillus nodensis DSM 19682 = JCM 14932 = NBRC 107160

Class: Amino-sugar metabolism. Proteins placed by automatic annotation (unreviewed entries).

Sub-pathway: D-fructose 6-phosphate from N-acetylneuraminate
Step 1 of 5: N-acetylneuraminate lyase (EC 4.1.3.3). Genes: nanA (FD03_GL000712, A0A0R1KCB6)
  aceneuramate = aldehydo-N-acetyl-D-mannosamine + pyruvate [RHEA:23296]
Step 3 of 5: N-acylglucosamine-6-phosphate 2-epimerase (EC 5.1.3.9). Genes: nanE (FD03_GL000713, A0A0R1KKI9)
  an N-acyl-D-glucosamine 6-phosphate = an N-acyl-D-mannosamine 6-phosphate [RHEA:23932]
Step 5 of 5: glucosamine-6-phosphate deaminase (EC 3.5.99.6). Genes: nagB (FD03_GL001180, A0A0R1KJ21)
  alpha-D-glucosamine 6-phosphate + H2O = beta-D-fructose 6-phosphate + NH4(+) [RHEA:12172]
